Chorismate biosynthesis in Methanobrevibacter oralis

Class: Metabolic intermediate biosynthesis. Proteins placed by automatic annotation (unreviewed entries).

Sub-pathway: chorismate from D-erythrose 4-phosphate and phosphoenolpyruvate
Step 3 of 7: 3-dehydroquinate dehydratase (EC 4.2.1.10). Genes: aroD (MBORA_12960, A0A166AKN7)
  3-dehydroquinate = 3-dehydroshikimate + H2O [RHEA:21096]
Step 4 of 7: shikimate dehydrogenase (NADP(+)) (EC 1.1.1.25). Genes: aroE (MBORA_13860, A0A166AC93)
  shikimate + NADP(+) = 3-dehydroshikimate + NADPH + H(+) [RHEA:17737]
Step 5 of 7: shikimate kinase (EC 2.7.1.71). Genes: thrB_2 (MBORA_04730, A0A162FII5)
  shikimate + ATP = 3-phosphoshikimate + ADP + H(+) [RHEA:13121]
Step 6 of 7: 3-phosphoshikimate 1-carboxyvinyltransferase (EC 2.5.1.19). Genes: aroA_2 (MBORA_14930, A0A166A391), aroA_1 (MBORA_00860, A0A166C6G3)
  3-phosphoshikimate + phosphoenolpyruvate = 5-O-(1-carboxyvinyl)-3-phosphoshikimate + phosphate [RHEA:21256]
Step 7 of 7: chorismate synthase (EC 4.2.3.5). Genes: aroC (MBORA_08980, A0A166CBZ6)
  5-O-(1-carboxyvinyl)-3-phosphoshikimate = chorismate + phosphate [RHEA:21020]
